One subsystem of EMBL GEMs Halomonas muralis DSM 14789, a genome-scale metabolic model of Halomonas muralis DSM 14789: 91 reactions and 90 genes.
The model file names no subsystems; reactions are grouped by the subsystem or pathway that their identifiers have in BiGG, VMH, KEGG or MetaCyc, so a group may be only a fragment of its pathway.

reaction | equation | compartment | EC | gene rule | PMID
2-dehydro-D-gluconate reductase (NADH) | H+ + NADH + 2-Dehydro-D-gluconate => D-Gluconate + NAD+ | cytosol | - | WP_089730582.1 | -
5-dehydro-D-gluconate reductase | 5-Dehydro-D-gluconate + H+ + NADPH <=> D-Gluconate + NADP+ | cytosol | 1.1.1.69 | WP_089724536.1 | -
Gluconokinase | ATP + D-Gluconate => 6-Phospho-D-gluconate + ADP + H+ | cytosol | 2.7.1.12 | WP_089730748.1 | -
2-dehydro-D-gluconate reductase (NADPH) | H+ + NADPH + 2-Dehydro-D-gluconate => D-Gluconate + NADP+ | cytosol | 1.1.1.215 | WP_089730582.1 | -
Arabinose-5-phosphate isomerase | D-Ribulose 5-phosphate <=> D-Arabinose 5-phosphate | cytosol | 5.3.1.13 | WP_089728152.1 | -
Alpha-amylase | 1,4-alpha-D-glucan => Maltohexaose | cytosol | - | - | -
Maltodextrin glucosidase (maltohexaose) | H2O + Maltohexaose => D-Glucose + Maltopentaose | cytosol | 3.2.1.20 | WP_089726256.1 | -
Maltodextrin glucosidase (maltopentaose) | H2O + Maltopentaose => D-Glucose + Maltotetraose | cytosol | 3.2.1.74 | WP_089726256.1 | -
Maltodextrin glucosidase (maltotetraose) | H2O + Maltotetraose => D-Glucose + Maltotriose | cytosol | - | WP_089726256.1 | -
Maltodextrin glucosidase (maltotriose) | H2O + Maltotriose => D-Glucose + Maltose | cytosol | 3.2.1.20 | WP_089726256.1 | -
N-acetylmuramate 6-phosphate hydrolase | N-acetylmuramate 6-phosphate + H2O => N-Acetyl-D-glucosamine 6-phosphate + D-Lactate | cytosol | 4.2.1.126 | - | -
N-Acetylneuraminate lyase | N-Acetylneuraminate => N-Acetyl-D-mannosamine + Pyruvate | cytosol | 4.1.3.3 | - | -
2-dehydro-3-deoxy-6-phosphogalactonate aldolase | 2-Dehydro-3-deoxy-D-galactonate 6-phosphate <=> Glyceraldehyde 3-phosphate + Pyruvate | cytosol | 4.1.2.55 | WP_089730746.1 | -
Methylisocitrate lyase | Methylisocitrate <=> Pyruvate + Succinate | cytosol | 4.1.3.30 | WP_089728099.1 | -
Adenosine hydrolase | Adenosine + H2O => Adenine + D-Ribose | cytosol | 3.2.2.8 | WP_089725439.1 | -
Ribokinase | ATP + D-Ribose => ADP + H+ + Alpha-D-Ribose 5-phosphate | cytosol | 2.7.1.15 | WP_089725441.1 | -
Alcohol dehydrogenase (glycerol) | D-Glyceraldehyde + H+ + NADH <=> Glycerol + NAD+ | cytosol | 1.1.1.72 | WP_089726694.1 or WP_089729957.1 | -
Glycerol dehydrogenase | Glycerol + NAD+ => Dihydroxyacetone + H+ + NADH | cytosol | 1.1.1.6 | WP_089728072.1 | -
Glycerol kinase | ATP + Glycerol => ADP + Glycerol 3-phosphate + H+ | cytosol | 2.7.1.30 | WP_089725014.1 | -
Glycerol-3-phosphate dehydrogenase (NADP) | Glycerol 3-phosphate + NADP+ <=> Dihydroxyacetone phosphate + H+ + NADPH | cytosol | 1.1.1.94 | WP_089730265.1 | -
Alcohol dehydrogenase (butanol) | NAD+ + Butanol <=> Butanal + H+ + NADH | cytosol | 1.1.1, 1.1.1.- | WP_089729957.1 | -
Aldehyde dehydrogenase (butanal, NAD) | Butanal + H2O + NAD+ => Butyrate (n-C4:0) + 2 H+ + NADH | cytosol | - | WP_089725684.1 | -
Aldehyde dehydrogenase (phenylacetaldehyde, NAD) | H2O + NAD+ + Phenylacetaldehyde <=> 2 H+ + NADH + Phenylacetic acid | cytosol | 1.2.1.5 | WP_089727394.1 or WP_089727710.1 or WP_089728511.1 | -
Aldehyde dehydrogenase (propanal, NADP) | H2O + NADP+ + Propanal => 2 H+ + NADPH + Propionate (n-C3:0) | cytosol | - | WP_089725109.1 | -
Acetate-CoA ligase (ADP-forming) | ATP + CoA + Propionate (n-C3:0) => ADP + Phosphate + Propanoyl-CoA | cytosol | 6.2.1.13 | WP_089730608.1 | -
2-methylcitrate synthase | H2O + Oxaloacetate + Propanoyl-CoA => 2-Methylcitrate + CoA + H+ | cytosol | 2.3.3.5 | WP_089728097.1 | -
2-methylcitrate dehydratase | 2-Methylcitrate => Cis-2-Methylaconitate + H2O | cytosol | 4.2.1.79 | WP_089728093.1 | -
2-methylisocitrate dehydratase | Cis-2-Methylaconitate + H2O <=> Methylisocitrate | cytosol | 4.2.1.99 | WP_089725949.1 or WP_089728493.1 or WP_089728504.1 or WP_089730655.1 | -
Phosphate acetyltransferase | Phosphate + Propanoyl-CoA => CoA + Propanoyl phosphate | cytosol | 2.3.1.8 | WP_089730005.1 | -
Propionate kinase | ADP + Propanoyl phosphate <=> ATP + Propionate (n-C3:0) | cytosol | 2.7.2.15 | - | -
Allantoate amidohydrolase | Allantoate + 2 H+ + 2 H2O => CO2 + 2 Ammonium + (-)-Ureidoglycolate | cytosol | 3.5.3.9 | WP_089730065.1 | -
Altronate hydrolase | D-Altronate => 2-Dehydro-3-deoxy-D-gluconate + H2O | cytosol | 4.2.1.7 | WP_089730943.1 | -
L-fucose isomerase | D Arabinose <=> D-Ribulose | cytosol | 5.3.1.3 | WP_089727311.1 | -
3,5-cyclic-nucleotide phosphodiesterase | H2O + Cyclic diguanosine monophosphate => H+ + 5-Phosphoguanylyl(3->5)guanosine | cytosol | - | WP_089724853.1 or WP_089727459.1 or WP_089727478.1 or WP_089727547.1 or WP_089727652.1 or WP_089728746.1 or WP_089729376.1 or WP_089730103.1 or WP_089730163.1 | -
Cytidine hydrolase | Cytidine + H2O => Cytosine + D-Ribose | cytosol | 3.2.2.8 | WP_089725439.1 | -
Diacetylchitobiose-6-phosphate hydrolase | Diacetylchitobiose-6-phosphate + H2O => N-Acetyl-D-glucosamine + N-Acetyl-D-glucosamine 6-phosphate | cytosol | - | - | -
2,4-dihydroxyhept-2-ene-1,7-dioic acid aldolase | 2,4-Dihydroxyhept-2-enedioate => Pyruvate + Succinic semialdehyde | cytosol | 4.1.2.52 | WP_089729194.1 | -
D(-)-tartrate dehydratase | D-tartrate => H2O + Oxaloacetate | cytosol | 4.2.1.81 | - | -
Formyl-CoA Transferase | Formyl-CoA + Oxalate <=> Formate + Oxalyl-CoA | cytosol | 2.8.3.16 | WP_089725084.1 or WP_089726012.1 | -
Fructose-1-phosphate kinase | ATP + D-Fructose 1-phosphate => ADP + D-Fructose 1,6-bisphosphate + H+ | cytosol | 2.7.1.56 | WP_089729827.1 | -
Glycerol-2-phosphate phosphatase | Glycerol 2-phosphate + H2O => Glycerol + Phosphate | cytosol | 3.1.3.19 | WP_089725379.1 | -
Galactarate dehydratase | D-Galactarate => 5-Dehydro-4-deoxy-D-glucarate + H2O | cytosol | 4.2.1.42 | WP_089730278.1 or WP_089730402.1 | -
5-dehydro-4-deoxyglucarate aldolase | 5-Dehydro-4-deoxy-D-glucarate => 2-Hydroxy-3-oxopropanoate + Pyruvate | cytosol | 4.1.2.20 | WP_089729194.1 | -
Hydroxypyruvate isomerase | Hydroxypyruvate <=> 2-Hydroxy-3-oxopropanoate | cytosol | 5.3.1.22 | WP_089728026.1 | -
Tartronate semialdehyde reductase | 2-Hydroxy-3-oxopropanoate + H+ + NADH <=> (R)-Glycerate + NAD+ | cytosol | 1.1.1.60 | WP_089728028.1 or WP_089728368.1 or WP_089730798.1 | -
L-galactonate oxidoreductase | L-Galactonate + NAD+ => H+ + NADH + D-Tagaturonate | cytosol | 1.1.1. | WP_089730942.1 | -
Tagaturonate reductase | D-Altronate + NAD+ <=> H+ + NADH + D-Tagaturonate | cytosol | 1.1.1.58 | WP_089730944.1 | -
Galactonate dehydratase | D-Galactonate => 2-Dehydro-3-deoxy-D-galactonate + H2O | cytosol | 4.2.1.6 | WP_089730745.1 or WP_089730746.1 | -
2-dehydro-3-deoxygalactonokinase | 2-Dehydro-3-deoxy-D-galactonate + ATP => 2-Dehydro-3-deoxy-D-galactonate 6-phosphate + ADP + H+ | cytosol | 2.7.1.58 | WP_089730747.1 | -
Galactokinase | ATP + D-Galactose <=> ADP + Alpha-D-Galactose 1-phosphate + H+ | cytosol | 2.7.1.6 | - | -
UDPglucose--hexose-1-phosphate uridylyltransferase | Alpha-D-Galactose 1-phosphate + UDPglucose <=> D-Glucose 1-phosphate + UDPgalactose | cytosol | 2.7.7.12 | - | -
Phosphoglucomutase | D-Glucose 1-phosphate <=> D-Glucose 6-phosphate | cytosol | 5.4.2.5 | WP_089730583.1 | -
UDPglucose 4-epimerase | UDPglucose <=> UDPgalactose | cytosol | 5.1.3.2 | WP_089724521.1 or WP_089728937.1 or WP_089730478.1 | -
Aldose-1-epimerase | Beta D-Galactose => D-Galactose | periplasm | 5.1.3.3 | WP_089727567.1 | -
Glucarate dehydratase | D-Glucarate => 5-Dehydro-4-deoxy-D-glucarate + H2O | cytosol | 4.2.1.40 | WP_089730279.1 | -
Hydroxypyruvate reductase (NADH) | H+ + Hydroxypyruvate + NADH => (R)-Glycerate + NAD+ | cytosol | 1.1.1.81 | WP_089725442.1 or WP_089726203.1 or WP_089730399.1 or WP_089730565.1 or WP_089730582.1 | -
Hydroxypyruvate reductase (NADPH) | H+ + Hydroxypyruvate + NADPH => (R)-Glycerate + NADP+ | cytosol | 1.1.1.81 | WP_089726203.1 or WP_089730565.1 or WP_089730582.1 | -
Acetyl-CoA:hexanoate-CoA transferase | Acetyl-CoA + Hexanoate (n-C6:0) => Acetate + Hexanoyl-CoA (n-C6:0CoA) | cytosol | 2.8.3.8 | - | -
Ketoinositol reductase | Myo-Inositol + NADP+ <=> H+ + NADPH + 2-Inosose | cytosol | - | WP_089727289.1 | -
Lactaldehyde dehydrogenase | H2O + L-Lactaldehyde + NAD+ => 2 H+ + L-Lactate + NADH | cytosol | 1.2.1.22 | WP_089725684.1 or WP_089726694.1 or WP_089728204.1 | -
Lacaldehyde reductase (S-propane-1,2-diol forming) | H+ + L-Lactaldehyde + NADH <=> (S)-Propane-1,2-diol + NAD+ | cytosol | 1.1.1.77 | WP_089729957.1 | -
Malate decarboxylating oxidoreductase (decarboxylating) | D-Malate + NAD+ => CO2 + NADH + Pyruvate | cytosol | 1.1.1.83 | WP_089729939.1 | -
Mannonate oxidoreductase | D-Mannonate + NAD+ <=> D-Fructuronate + H+ + NADH | cytosol | 1.1.1.57 | WP_089730309.1 | -
Maltodextrin glucosidase (maltoheptaose) | H2O + Maltoheptaose => D-Glucose + Maltohexaose | cytosol | 3.2.1.20 | WP_089726256.1 | -
Methylmalonyl-CoA decarboxylase | H+ + (S)-Methylmalonyl-CoA => CO2 + Propanoyl-CoA | cytosol | 4.1.1.9 | - | -
D-mannonate hydrolyase | D-Mannonate => 2-Dehydro-3-deoxy-D-gluconate + H2O | cytosol | 4.2.1.8 | WP_089730310.1 | -
Phosphoglycolate phosphatase | 2-Phosphoglycolate + H2O => Glycolate + Phosphate | cytosol | 3.1.3.18 | WP_089727063.1 or WP_089730671.1 | -
Glycolate oxidase | Glycolate + Ubiquinone-8 => Glyoxylate + Ubiquinol-8 | cytosol | - | WP_089729714.1 or (WP_089729899.1 and WP_089729901.1) or (WP_089729899.1 and WP_089729901.1 and WP_089729903.1) | -
Glycolate oxidase | Glycolate + Menaquinone 8 => Glyoxylate + Menaquinol 8 | cytosol | - | WP_089729714.1 or (WP_089729899.1 and WP_089729901.1) or (WP_089729899.1 and WP_089729901.1 and WP_089729903.1) | -
Glycolate oxidase | 2-Demethylmenaquinone 8 + Glycolate => 2-Demethylmenaquinol 8 + Glyoxylate | cytosol | - | WP_089729714.1 or (WP_089729899.1 and WP_089729901.1) or (WP_089729899.1 and WP_089729901.1 and WP_089729903.1) | -
Phosphomannomutase | D-Mannose 1-phosphate <=> D-Mannose 6-phosphate | cytosol | 5.4.2.8 | WP_089730314.1 | -
Phosphopentomutase 2 (deoxyribose) | 2-Deoxy-D-ribose 1-phosphate <=> 2-Deoxy-D-ribose 5-phosphate | cytosol | 5.4.2.7 | - | -
Deoxyribose-phosphate aldolase | 2-Deoxy-D-ribose 5-phosphate => Acetaldehyde + Glyceraldehyde 3-phosphate | cytosol | 4.1.2.4 | WP_089726306.1 | -
Aldehyde dehydrogenase (acetaldehyde, NAD) | Acetaldehyde + H2O + NAD+ => Acetate + 2 H+ + NADH | cytosol | 1.2.1.5 | WP_089725109.1 or WP_089725684.1 or WP_089726267.1 or WP_089728204.1 or WP_089728511.1 or WP_089728615.1 or WP_089729843.1 or WP_089730128.1 or WP_089730806.1 | -
Aldehyde dehydrogenase (acetaldehyde, NADP) | Acetaldehyde + H2O + NADP+ => Acetate + 2 H+ + NADPH | cytosol | 1.2.1.5 | WP_089725109.1 or WP_089727710.1 | -
Sucrose hydrolyzing enzyme | H2O + Sucrose => D-Fructose + D-Glucose | cytosol | 3.2.1.48 | WP_089726256.1 | -
Hexokinase (D-fructose:ATP) | ATP + D-Fructose => ADP + D-Fructose 6-phosphate + H+ | cytosol | 2.7.1.4 | WP_089726345.1 | -
Taurine dioxygenase | 2-Oxoglutarate + O2 + Taurine => Aminoacetaldehyde + CO2 + H+ + Sulfite + Succinate | cytosol | 1.14.11.17 | WP_089730818.1 | -
Alpha,alpha-trehalase | H2O + Trehalose => 2 D-Glucose | cytosol | 3.2.1.28 | - | -
Alpha,alpha-trehalase (periplasm) | H2O + Trehalose => 2 D-Glucose | periplasm | 3.2.1.28 | - | -
Uridine hydrolase | H2O + Uridine => D-Ribose + Uracil | cytosol | 3.2.2.3 | WP_089725439.1 | -
3-methyl-2-oxopentanoate dehydrogenase (ferredoxin) | (S)-3-Methyl-2-oxopentanoate + CoA + Ferredoxin (oxidized form 4:2) <=> CO2 + H+ + 2-Methylbutanoyl-CoA + Ferredoxin (reduced form 4:2) | cytosol | - | - | -
Xylose isomerase | D-Xylose <=> D-Xylulose | cytosol | 5.3.1.5 | - | -
Xylulokinase | ATP + D-Xylulose => ADP + H+ + D-Xylulose 5-phosphate | cytosol | 2.7.1.17 | WP_089727055.1 | -
L-ribulose-phosphate 4-epimerase | L-Ribulose 5-phosphate <=> D-Xylulose 5-phosphate | cytosol | 5.1.3.4 | WP_089727293.1 or WP_089727380.1 | -
L-xylulokinase | ATP + L-Xylulose => ADP + H+ + L-Xylulose 5-phosphate | cytosol | 2.7.1.53 | - | -
L-xylulose 5-phosphate 3-epimerase | L-Xylulose 5-phosphate => L-Ribulose 5-phosphate | cytosol | 5.1.3.22 | - | -
Gamma-glutamyl-gamma aminobutyric acid dehydrogenase | Gamma-glutamyl-gamma-butyraldehyde + H2O + NADP+ <=> Gamma-glutamyl-gamma aminobutyric acid + 2 H+ + NADPH | cytosol | 1.2.1.- | WP_089728204.1 | -
Gamma-glutamyl-gamma-aminobutyric acid hydrolase | Gamma-glutamyl-gamma aminobutyric acid + H2O => 4-Aminobutanoate + L-Glutamate | cytosol | 3.5.1.94 | WP_089728208.1 | -
Gamma glutamyl putrescine synthase | ATP + L-Glutamate + Putrescine => ADP + Gamma-glutamyl-putrescine + H+ + Phosphate | cytosol | 6.3.1.11 | WP_089728211.1 | -
Gamma glutamyl putrescine oxidase | Gamma-glutamyl-putrescine + H2O + O2 => Gamma-glutamyl-gamma-butyraldehyde + Hydrogen peroxide + Ammonium | cytosol | - | WP_089728226.1 | -

Subsystem: Alternate Carbon Metabolism